A KEGG organism pathway
Organism: Corynebacterium auris (Prokaryotes > Bacteria > Actinomycetota > Corynebacterium)
The steps and any description are KEGG's general ones. This genome's genes are matched to them by orthology.
Only part of this genome's gene assignments is listed here.

Reaction sequence 1:
Step 1: Acetyl-CoA <=> Acetyl phosphate. Acetyl-CoA + Orthophosphate <=> CoA + Acetyl phosphate (R00230, EC 2.3.1.8). Catalysed by phosphate acetyltransferase: pta (CAURIS_09955).
Step 2: Acetyl phosphate <=> Acetate. ATP + Acetate <=> ADP + Acetyl phosphate (R00315, EC 2.7.2.1). Catalysed by acetate kinase: ackA (CAURIS_09950).

Further reactions:
- Taurine => 5-L-Glutamyl-taurine. (5-L-Glutamyl)-peptide + Taurine <=> Peptide + 5-L-Glutamyl-taurine (R01687, EC 2.3.2.2). Catalysed by gamma-glutamyltranspeptidase / glutathione hydrolase: ggt (CAURIS_07985).

The pathway described above: Taurine and hypotaurine metabolism - Corynebacterium auris
KEGG pathway caui00430
Class: Metabolism > Metabolism of other amino acids

Modules complete in this genome:
- Phosphate acetyltransferase-acetate kinase pathway, acetyl-CoA => acetate (M00579)
